Glutathione biosynthesis in Alteriqipengyuania lutimaris

Class: Sulfur metabolism. Proteins placed by automatic annotation (unreviewed entries).

Sub-pathway: glutathione from L-cysteine and L-glutamate
Step 2 of 2: glutathione synthase (EC 6.3.2.3). Genes: gshB (DL238_10640, A0A395LU51)
  gamma-L-glutamyl-L-cysteine + glycine + ATP = glutathione + ADP + phosphate + H(+) [RHEA:13557]
